Organism: Paralcaligenes ureilyticus. Proteins placed by automatic annotation (unreviewed entries).

Member: long-chain-acyl-CoA dehydrogenase (EC 1.3.8.8); medium-chain acyl-CoA dehydrogenase (EC 1.3.8.7). Genes: EDC26_12233 (A0A4R3LN44)
  a long-chain 2,3-saturated fatty acyl-CoA + oxidized [electron-transfer flavoprotein] + H(+) = a long-chain (2E)-enoyl-CoA + reduced [electron-transfer flavoprotein] [RHEA:17721]
  a medium-chain 2,3-saturated fatty acyl-CoA + oxidized [electron-transfer flavoprotein] + H(+) = a medium-chain (2E)-enoyl-CoA + reduced [electron-transfer flavoprotein] [RHEA:14477]
Member: 3-hydroxyacyl-CoA dehydrogenase (EC 1.1.1.35). Genes: EDC26_106105 (A0A4R3M2H0)
  a (3S)-3-hydroxyacyl-CoA + NAD(+) = a 3-oxoacyl-CoA + NADH + H(+) [RHEA:22432]

Pathway: fatty acid beta-oxidation (lipid metabolism) in Paralcaligenes ureilyticus.
